Prostaglandin biosynthesis in Podarcis muralis

Class: Lipid metabolism. Proteins placed by automatic annotation (unreviewed entries).

Member: prostaglandin-E synthase (EC 5.3.99.3). Genes: PTGES2 (A0A670KJ25)
  prostaglandin H2 = prostaglandin E2 [RHEA:12893]
  prostaglandin H2 = (12S)-hydroxy-(5Z,8E,10E)-heptadecatrienoate + malonaldehyde [RHEA:48644]
Member. Genes: LOC114598628 (A0A670IIL9), ENSPMRG00000023113.1 (A0A670KHI1)
  (9Z,12Z)-octadecadienoate + AH2 + O2 = (9R)-hydroxy-(10E,12Z)-octadecadienoate + A + H2O [RHEA:75447]
  (9Z,12Z)-octadecadienoate + AH2 + O2 = (9S)-hydroxy-(10E,12Z)-octadecadienoate + A + H2O [RHEA:75459]
  (9Z,12Z)-octadecadienoate + AH2 + O2 = (13S)-hydroxy-(9Z,11E)-octadecadienoate + A + H2O [RHEA:75451]
  (9Z,12Z)-octadecadienoate + AH2 + O2 = (13R)-hydroxy-(9Z,11E)-octadecadienoate + A + H2O [RHEA:75455]
Member. Genes: LOC114598628 (A0A670IJS9), ENSPMRG00000007921.1 (A0A670IJW4)
  (9Z,12Z)-octadecadienoate + AH2 + O2 = (13S)-hydroxy-(9Z,11E)-octadecadienoate + A + H2O [RHEA:75451]
  (9Z,12Z)-octadecadienoate + AH2 + O2 = (13R)-hydroxy-(9Z,11E)-octadecadienoate + A + H2O [RHEA:75455]
  (9Z,12Z)-octadecadienoate + AH2 + O2 = (9R)-hydroxy-(10E,12Z)-octadecadienoate + A + H2O [RHEA:75447]
  (9Z,12Z)-octadecadienoate + AH2 + O2 = (9S)-hydroxy-(10E,12Z)-octadecadienoate + A + H2O [RHEA:75459]
Member. Genes: ENSPMRG00000023113.1 (A0A670KEF5)
  (9Z,12Z)-octadecadienoate + AH2 + O2 = (13S)-hydroxy-(9Z,11E)-octadecadienoate + A + H2O [RHEA:75451]
  (9Z,12Z)-octadecadienoate + AH2 + O2 = (13R)-hydroxy-(9Z,11E)-octadecadienoate + A + H2O [RHEA:75455]
  (9Z,12Z)-octadecadienoate + AH2 + O2 = (9S)-hydroxy-(10E,12Z)-octadecadienoate + A + H2O [RHEA:75459]
  (9Z,12Z)-octadecadienoate + AH2 + O2 = (9R)-hydroxy-(10E,12Z)-octadecadienoate + A + H2O [RHEA:75447]
Member. Genes: ENSPMRG00000007921.1 (A0A670IJT6)
  (9Z,12Z)-octadecadienoate + AH2 + O2 = (9S)-hydroxy-(10E,12Z)-octadecadienoate + A + H2O [RHEA:75459]
  (9Z,12Z)-octadecadienoate + AH2 + O2 = (13S)-hydroxy-(9Z,11E)-octadecadienoate + A + H2O [RHEA:75451]
  (9Z,12Z)-octadecadienoate + AH2 + O2 = (13R)-hydroxy-(9Z,11E)-octadecadienoate + A + H2O [RHEA:75455]
  (9Z,12Z)-octadecadienoate + AH2 + O2 = (9R)-hydroxy-(10E,12Z)-octadecadienoate + A + H2O [RHEA:75447]
Other members. Genes: ENSPMRG00000023104.1 (A0A670KED4), ENSPMRG00000023113.1 (A0A670KHI7)
